Pathway: Other glycan degradation - Fulvivirga ligni
KEGG pathway flw00511
Organism: Fulvivirga ligni (Prokaryotes > Bacteria > Bacteroidota > Fulvivirga)
Derived from the reference map by orthology, which does not show that the pathway is active here.
Class: Metabolism > Glycan biosynthesis and metabolism

## Genes
- LVD16_08160: glycoside hydrolase family 2 protein [K01190; EC 3.2.1.23]
- LVD16_08775: DUF4982 domain-containing protein [K01190; EC 3.2.1.23]
- LVD16_10790: DUF4982 domain-containing protein [K01190; EC 3.2.1.23]
- LVD16_12485: DUF4982 domain-containing protein [K01190; EC 3.2.1.23]
- LVD16_14055: DUF4981 domain-containing protein [K01190; EC 3.2.1.23]
- LVD16_17435: DUF4981 domain-containing protein [K01190; EC 3.2.1.23]
- LVD16_22935: DUF4981 domain-containing protein [K01190; EC 3.2.1.23]
- LVD16_26850: DUF4982 domain-containing protein [K01190; EC 3.2.1.23]
- LVD16_06585: family 20 glycosylhydrolase [K12373; EC 3.2.1.52]
- LVD16_23805: family 20 glycosylhydrolase [K12373; EC 3.2.1.52]
- LVD16_17040: hypothetical protein [K01191; EC 3.2.1.24]
- LVD16_26380: hypothetical protein [K01192; EC 3.2.1.25]
- LVD16_23810: alpha-L-fucosidase [K01206; EC 3.2.1.51]
- LVD16_23815: alpha-L-fucosidase [K01206; EC 3.2.1.51]
- LVD16_09280: glycoside hydrolase N-terminal domain-containing protein [K15923; EC 3.2.1.51]
- LVD16_15015: N(4)-(beta-N-acetylglucosaminyl)-L-asparaginase [K01444; EC 3.5.1.26]
- LVD16_07990: hypothetical protein [K01201; EC 3.2.1.45]
- LVD16_22670: glucosylceramidase [K01201; EC 3.2.1.45]
- LVD16_22905: glucosylceramidase [K01201; EC 3.2.1.45]
